Organism: Zostera marina
Source: MapMan bin assignment (PLAZA 5.0)

Gamma-glutamyl:cysteine ligase (1):
Zosma01g24160

Synthetase (1):
Zosma02g24590

MapMan bin: Redox homeostasis > glutathione-based redox regulation > glutathione biosynthesis
Identifier: 10.3.1
Parent bin: Redox homeostasis > glutathione-based redox regulation
Child terms with annotated genes: Redox homeostasis > glutathione-based redox regulation > glutathione biosynthesis > gamma-glutamyl:cysteine ligase (1); Redox homeostasis > glutathione-based redox regulation > glutathione biosynthesis > glutathione synthetase (GS) (1)
